Glycerophospholipid metabolism in Phaeovulum vinaykumarii

Class: Membrane lipid metabolism. Proteins placed by automatic annotation (unreviewed entries).

Member: glycerol-3-phosphate dehydrogenase [NAD(P)(+)] (EC 1.1.1.94); glycerol-3-phosphate dehydrogenase (NAD(+)) (EC 1.1.1.8). Genes: gpsA (SAMN05421795_103267, A0A1N7LMU6), gpsA (SAMN05421795_106119, A0A1N7MA61)
  sn-glycerol 3-phosphate + NAD(+) = dihydroxyacetone phosphate + NADH + H(+) [RHEA:11092]
  sn-glycerol 3-phosphate + NADP(+) = dihydroxyacetone phosphate + NADPH + H(+) [RHEA:11096]
